One subsystem of Chlorella Ohadii GEM (fayazsoleymani/c_ohadii_GEM), a genome-scale metabolic model of Chlorella ohadii: 3 reactions and 1 gene.
The model file names no subsystems; reactions are grouped by the subsystem or pathway that their identifiers have in BiGG, VMH, KEGG or MetaCyc, so a group may be only a fragment of its pathway.

1. S-adenosyl-L-methionine:(R)-norreticuline N- methyltransferase
   (R)-norreticuline [cytoplasm] + S-adenosyl-L-methionine [cytoplasm] + 0.000510218 prot_KAI7837626.1 [0] -> S-adenosyl-L-homocysteine [cytoplasm] + (R)-reticuline [cytoplasm]
   Genes: KAI7836602.1

2. rxn04116
   deacetylipecoside -> Demethylalangiside  (cytoplasm)

3. rxn04118
   deacetylisoipecoside -> Demethylisoalangiside  (cytoplasm)

Subsystem: Isoquinoline alkaloid biosynthesis